arsenate detoxification I in Enterocloster clostridioformis
Subsystem of YL32 (AGStecher/OMM12-Resource), a genome-scale metabolic model of Enterocloster clostridioformis. It holds 3 reactions and 24 genes.

- H2O + ATP → Phosphate + H+ + ADP in the cytosol. ATP phosphohydrolase (protein-secreting) (EC 7.1.2.2, 3.6.3.14), encoded by ((QQQ98301_1 or QQQ98646_1 or QQR00723_1) and QQR00721_1) or QQQ98159_1 or QQQ98405_1 or QQQ98717_1 or QQQ99697_1 or QQQ99743_1 or QQR01136_1 or QQR01228_1 or QQR02167_1 or QQR02175_1 or QQR02426_1 or QQR02427_1 or QQR02527_1 or QQR02756_1 or QQR03076_1 or QQR03591_1.
- H2O [cytosol] + ATP [cytosol] + Phosphate [extracellular space] → 2 Phosphate [cytosol] + H+ [cytosol] + ADP [cytosol]. phosphate-transporting ATPase (EC 3.6.3.27, 3.A.1.7.-, 7.3.2.1), encoded by QQQ99697_1 or QQQ99743_1 or QQR01787_1 or QQR02176_1 or QQR03591_1.
- H2O [cytosol] + ATP [cytosol] + fe3 [extracellular space] → Phosphate [cytosol] + H+ [cytosol] + ADP [cytosol] + fe3 [cytosol]. ATP phosphohydrolase (ferric-ion-transporting) (EC 3.6.3.30, 7.2.2.e), encoded by QQQ98159_1 or QQQ99137_1 or QQR00491_1 or QQR01134_1 or QQR01228_1 or QQR02176_1 or QQR02527_1 or QQR02756_1.